Organism: Streptomyces kanasensis. Proteins placed by automatic annotation (unreviewed entries).

Member: UDP-N-acetylglucosamine diphosphorylase (EC 2.7.7.23); glucosamine-1-phosphate N-acetyltransferase (EC 2.3.1.157). Genes: glmU (ATE80_30130, A0A100Y070)
  N-acetyl-alpha-D-glucosamine 1-phosphate + UTP + H(+) = UDP-N-acetyl-alpha-D-glucosamine + diphosphate [RHEA:13509]
  alpha-D-glucosamine 1-phosphate + acetyl-CoA = N-acetyl-alpha-D-glucosamine 1-phosphate + CoA + H(+) [RHEA:13725]

Pathway: LPS lipid A biosynthesis (bacterial outer membrane biogenesis) in Streptomyces kanasensis.
